A KEGG organism pathway
Organism: Yersinia fenwicki NZRM 4767
Genes are placed on KEGG's reference pathway by orthology. The organism may not use every step.
Only part of this genome's gene assignments is listed here.

Reaction sequence 1 (genes listed for only part of it)
Step 1: L-Glutamate => L-Glutamyl-tRNA(Glu). tRNA(Glu) + L-Glutamate + ATP <=> L-Glutamyl-tRNA(Glu) + Diphosphate + AMP (R05578, EC 6.1.1.17). Catalysed by glutamyl-tRNA synthetase: gltX (ACF3VQ_06220).
Step 2: L-Glutamyl-tRNA(Glu) => (S)-4-Amino-5-oxopentanoate. L-Glutamyl-tRNA(Glu) + NADPH + H+ <=> (S)-4-Amino-5-oxopentanoate + tRNA(Glu) + NADP+ (R04109, EC 1.2.1.70). Catalysed by glutamyl-tRNA reductase: hemA (ACF3VQ_11735).
Step 3: (S)-4-Amino-5-oxopentanoate => 5-Aminolevulinate. Reaction R02272.
Step 4: 5-Aminolevulinate => Porphobilinogen. 2 5-Aminolevulinate <=> Porphobilinogen + 2 H2O (R00036, EC 4.2.1.24). Catalysed by porphobilinogen synthase: hemB (ACF3VQ_19705).
Step 5: Porphobilinogen => Hydroxymethylbilane. 4 Porphobilinogen + H2O <=> Hydroxymethylbilane + 4 Ammonia (R00084, EC 2.5.1.61). Catalysed by hydroxymethylbilane synthase: hemC (ACF3VQ_20080).
Step 6: Hydroxymethylbilane => Uroporphyrinogen III. Hydroxymethylbilane <=> Uroporphyrinogen III + H2O (R03165, EC 4.2.1.75). Catalysed by uroporphyrinogen-III synthase: hemD (ACF3VQ_20085).
Step 7: Uroporphyrinogen III => Coproporphyrinogen III. Uroporphyrinogen III <=> Coproporphyrinogen III + 4 CO2 (R03197, EC 4.1.1.37). Catalysed by uroporphyrinogen decarboxylase: hemE (ACF3VQ_19505).
Step 8: Coproporphyrinogen III => Protoporphyrinogen IX. Coproporphyrinogen III + Oxygen <=> Protoporphyrinogen IX + 2 CO2 + 2 H2O (R03220, EC 1.3.3.3). Catalysed by coproporphyrinogen III oxidase: hemF (ACF3VQ_06060). Alternatively: Coproporphyrinogen III + 2 S-Adenosyl-L-methionine <=> Protoporphyrinogen IX + 2 CO2 + 2 L-Methionine + 2 5'-Deoxyadenosine (R06895, EC 1.3.98.3). Catalysed by oxygen-independent coproporphyrinogen III oxidase: hemN (ACF3VQ_21155).
Step 9: Protoporphyrinogen IX => Protoporphyrin. Reaction R03222 or R09489 or R12605.
Step 10: Protoporphyrin => Heme. Reaction R00310.

Reaction sequence 2 (genes listed for only part of it)
Step 1: L-Glutamyl-tRNA(Glu) => (S)-4-Amino-5-oxopentanoate. Reaction R04109 (hemA), as in step 2 of reaction sequence 1.
Step 2: (S)-4-Amino-5-oxopentanoate => 5-Aminolevulinate. Reaction R02272.
Step 3: 5-Aminolevulinate => Porphobilinogen. Reaction R00036 (hemB), as in step 4 of reaction sequence 1.
Step 4: Porphobilinogen => Hydroxymethylbilane. Reaction R00084 (hemC), as in step 5 of reaction sequence 1.
Step 5: Hydroxymethylbilane => Uroporphyrinogen III. Reaction R03165 (hemD), as in step 6 of reaction sequence 1.
Step 6: Uroporphyrinogen III => Precorrin 2. 2 S-Adenosyl-L-methionine + Uroporphyrinogen III <=> 2 S-Adenosyl-L-homocysteine + Precorrin 2 (R03194, EC 2.1.1.107). Catalysed by uroporphyrin-III C-methyltransferase / precorrin-2 dehydrogenase / sirohydrochlorin ferrochelatase: cysG (ACF3VQ_01020), cysG (ACF3VQ_16935); uroporphyrin-III C-methyltransferase: hemX (ACF3VQ_20090).
Step 7: Precorrin 2 => Sirohydrochlorin. Precorrin 2 + NAD+ <=> Sirohydrochlorin + NADH + H+ (R03947, EC 1.3.1.76). Catalysed by uroporphyrin-III C-methyltransferase / precorrin-2 dehydrogenase / sirohydrochlorin ferrochelatase: cysG.
Step 8: Sirohydrochlorin => Siroheme. Siroheme + 2 H+ <=> Fe2+ + Sirohydrochlorin (R02864, EC 4.99.1.4). Catalysed by uroporphyrin-III C-methyltransferase / precorrin-2 dehydrogenase / sirohydrochlorin ferrochelatase: cysG.

Further reactions
- Cobalt-precorrin 5B => Cobalt-precorrin 6. Cobalt-precorrin 5B + S-Adenosyl-L-methionine <=> Cobalt-precorrin 6 + S-Adenosyl-L-homocysteine (R07773, EC 2.1.1.195). Catalysed by cobalt-precorrin-5B (C1)-methyltransferase: cbiD (ACF3VQ_13310).
- Adenosyl cobinamide => Adenosyl cobinamide phosphate. Adenosyl cobinamide + ATP <=> Adenosyl cobinamide phosphate + ADP (R05221, EC 2.7.1.156). Catalysed by adenosylcobinamide kinase / adenosylcobinamide-phosphate guanylyltransferase: cobU (ACF3VQ_13240).
- Adenosyl cobinamide => Adenosyl cobinamide phosphate. Adenosyl cobinamide + GTP <=> Adenosyl cobinamide phosphate + GDP (R06558, EC 2.7.1.156). Catalysed by adenosylcobinamide kinase / adenosylcobinamide-phosphate guanylyltransferase: cobU.
- Adenosyl cobinamide phosphate => Adenosine-GDP-cobinamide. Adenosyl cobinamide phosphate + GTP <=> Adenosine-GDP-cobinamide + Diphosphate (R05222, EC 2.7.7.62). Catalysed by adenosylcobinamide kinase / adenosylcobinamide-phosphate guanylyltransferase: cobU.
- Uroporphyrinogen I => Coproporphyrinogen I. Uroporphyrinogen I <=> Coproporphyrinogen I + 4 CO2 (R04972, EC 4.1.1.37). Catalysed by uroporphyrinogen decarboxylase: hemE.
- Heme => Heme O. Heme + H2O + trans,trans-Farnesyl diphosphate <=> Heme O + Diphosphate (R07411, EC 2.5.1.141). Catalysed by heme o synthase: cyoE (ACF3VQ_15425).

The pathway described above: Porphyrin metabolism - Yersinia fenwicki NZRM 4767
KEGG pathway yfe00860
Class: Metabolism > Metabolism of cofactors and vitamins
